2763661.3 (emmamglass/ProbioticsAndWomensHealth): Pyrimidine metabolism
Organism: Bianquea renquensis
53 reactions and 44 genes.
The model file names no subsystems; reactions are grouped by the subsystem or pathway that their identifiers have in BiGG, VMH, KEGG or MetaCyc, so a group may be only a fragment of its pathway.
Gene identifiers with a prefix, such as mdv:C5Q96_01475, appear to be sequence matches in KEGG and can belong to other species.

reaction | equation | compartment | EC | gene rule | PMID
rxn27766_c: Cytidylate Kinase | CMP + ATP + H+ <-> CDP + ADP | cytosol | 2.7.4.14, 2.7.4.25 | mdv:C5Q96_01475 or cle:Clole_1142 or cbol:CGC65_12790 or bhan:CGC63_07145 | -
rxn30430_c: 2'-Deoxycytidine diphosphate:oxidized-thioredoxin 2'-oxidoreductase | CDP + trdrd <-> H2O + dCDP + trdox | cytosol | 1.17.4.1 | oat:OAN307_c37770 or cck:Ccar_23110 or eha:Ethha_0229 or ten:LPB136_10370 | -
rxn28376_c: Cytidylate Kinase | dCMP + ATP + H+ <-> dCDP + ADP | cytosol | 2.7.4.14, 2.7.4.25 | mdv:C5Q96_01475 or cle:Clole_1142 or cbol:CGC65_12790 or bhan:CGC63_07145 | -
rxn01705_c: dCTP:cytidine 5'-phosphotransferase | dCTP + Cytidine <-> CMP + H+ + dCDP | cytosol | 2.7.1.48 | cpy:Cphy_3519 or ial:IALB_0134 | -
rxn01674_c: dCTP:uridine 5'-phosphotransferase | Uridine + dCTP <-> H+ + UMP + dCDP | cytosol | 2.7.1.48 | cpy:Cphy_3519 or ial:IALB_0134 | -
rxn32095_c: Ump Kinase | UMP + ATP + H+ <-> ADP + UDP | cytosol | 2.7.4.14, 2.7.4.22, 2.7.4.4 | ehl:EHLA_0931 or mdv:C5Q96_01475 or cle:Clole_1142 or cbol:CGC65_12790 or bhan:CGC63_07145 | -
rxn00715_c: ITP:uridine 5'-phosphotransferase | ITP + Uridine <-> IDP + H+ + UMP | cytosol | 2.7.1.48 | cpy:Cphy_3519 or ial:IALB_0134 | -
rxn00707_c: ITP:cytidine 5'-phosphotransferase | ITP + Cytidine <-> CMP + H+ + IDP | cytosol | 2.7.1.48 | cpy:Cphy_3519 or ial:IALB_0134 | -
rxn01679_c: dUTP:uridine 5'-phosphotransferase | dUTP + Uridine <-> H+ + UMP + dUDP | cytosol | 2.7.1.48 | cpy:Cphy_3519 or ial:IALB_0134 | -
rxn01370_c: dGTP:uridine 5'-phosphotransferase | dGTP + Uridine <-> H+ + UMP + dGDP | cytosol | 2.7.1.48 | cpy:Cphy_3519 or ial:IALB_0134 | -
rxn38833_c: GTP:uridine 5'-phosphotransferase | GTP + Uridine <-> GDP + H+ + UMP | cytosol | 2.7.1.48 | cpy:Cphy_3519 or ial:IALB_0134 | -
rxn00712_c: UTP:uridine 5'-phosphotransferase | UTP + Uridine <-> UDP + H+ + UMP | cytosol | 2.7.1.48 | cpy:Cphy_3519 or ial:IALB_0134 | -
rxn01516_c: dTTP:uridine 5'-phosphotransferase | Uridine + TTP <-> H+ + UMP + dTDP | cytosol | 2.7.1.48 | cpy:Cphy_3519 or ial:IALB_0134 | -
rxn38831_c: ATP:uridine 5'-phosphotransferase | ATP + Uridine <-> ADP + H+ + UMP | cytosol | 2.7.1.48 | cpy:Cphy_3519 or ial:IALB_0134 | -
rxn01129_c: dATP:uridine 5'-phosphotransferase | dATP + Uridine <-> H+ + UMP + dADP | cytosol | 2.7.1.48 | cpy:Cphy_3519 or ial:IALB_0134 | -
rxn31059_c: Rxnqt-4150 | H2O + UMP -> Phosphate + Uridine | cytosol | 3.1.3.5 | bih:BIP78_1623 or gpa:GPA_27650 | -
rxn33463_c: Cytidine Deaminase | H2O + H+ + Cytidine <-> NH3 + Uridine | cytosol | 3.5.4.5 | cpro:CPRO_02780 | -
rxn01366_c: Uridine:Phosphate Alpha-D-Ribosyltransferase | Phosphate + Uridine <-> Uracil + Ribose 1-phosphate | cytosol | 2.4.2.2, 2.4.2.3 | pjd:Pjdr2_2337 | -
rxn16776_c: Uracil,Fmnh2:Oxygen Oxidoreductase (Uracil Hydroxylating, Ring-Opening) | Uracil + O2 + FMNH2 -> (2Z)-3-(carbamoylamino)prop-2-eneperoxoic acid + FMN | cytosol | 1.14.99.46 | pvr:PverR02_09845 | -
rxn29942_c: UMP diphosphorylase | Uracil + PRPP -> PPi + H+ + UMP | cytosol | 2.4.2.9 | ccoh:SAMEA4530647_0165 | -
rxn01799_c: deoxyuridine:orthophosphate 2-deoxy-D-ribosyltransferase | Phosphate + Deoxyuridine <-> Uracil + deoxyribose-1-phosphate | cytosol | 2.4.2.1, 2.4.2.23, 2.4.2.3 | pjd:Pjdr2_2337 or rbp:B6259_06735 | -
rxn01146_c: Thymidine:Phosphate Deoxy-Alpha-D-Ribosyltransferase | Phosphate + Thymidine <-> deoxyribose-1-phosphate + Thymine | cytosol | 2.4.2.2, 2.4.2.4 | pjd:Pjdr2_2337 | -
rxn01648_c: Cytidine:orthophosphate alpha-D-ribosyltransferase | Cytosine + Ribose 1-phosphate -> Phosphate + Cytidine | cytosol | 2.4.2.2 | pjd:Pjdr2_2337 | -
rxn01515_c: dTTP:cytidine 5'-phosphotransferase | TTP + Cytidine <-> dTDP + CMP + H+ | cytosol | 2.7.1.48 | cpy:Cphy_3519 or ial:IALB_0134 | -
rxn33672_c: Thymidylate Kinase | ATP + H+ + dTMP <-> ADP + dTDP | cytosol | 2.7.4.12, 2.7.4.13, 2.7.4.9 | bcu:BCAH820_5564 | -
rxn00368_c: UTP:cytidine 5'-phosphotransferase | UTP + Cytidine <-> UDP + CMP + H+ | cytosol | 2.7.1.48 | cpy:Cphy_3519 or ial:IALB_0134 | -
rxn01706_c: dUTP:cytidine 5'-phosphotransferase | dUTP + Cytidine <-> CMP + H+ + dUDP | cytosol | 2.7.1.48 | cpy:Cphy_3519 or ial:IALB_0134 | -
rxn30431_c: 2'-Deoxyuridine 5'-diphosphate:oxidized-thioredoxin | UDP + trdrd <-> dUDP + H2O + trdox | cytosol | 1.17.4.1 | oat:OAN307_c37770 or cck:Ccar_23110 or eha:Ethha_0229 or ten:LPB136_10370 | -
rxn30447_c: ATP:dUMP phosphotransferase | ATP + H+ + dUMP <-> ADP + dUDP | cytosol | 2.7.4.4, 2.7.4.9 | bcu:BCAH820_5564 | -
rxn32758_c: Thioredoxin Reductase (Nadph) | trdox + NADPH + H+ <-> trdrd + NADP | cytosol | 1.6.4.5, 1.8.1.9 | xhy:FZ025_04510 or goq:ACH46_10195 or cso:CLS_36880 | -
rxn01510_c: dGTP:cytidine 5'-phosphotransferase | dGTP + Cytidine <-> CMP + H+ + dGDP | cytosol | 2.7.1.48 | cpy:Cphy_3519 or ial:IALB_0134 | -
rxn00365_c: ATP:cytidine 5'-phosphotransferase | ATP + Cytidine <-> ADP + CMP + H+ | cytosol | 2.7.1.-, 2.7.1.213, 2.7.1.48 | cpy:Cphy_3519 or ial:IALB_0134 | -
rxn00369_c: GTP:cytidine 5'-phosphotransferase | GTP + Cytidine <-> GDP + CMP + H+ | cytosol | 2.7.1.-, 2.7.1.48 | cpy:Cphy_3519 or ial:IALB_0134 | -
rxn01128_c: dATP:cytidine 5'-phosphotransferase | dATP + Cytidine <-> CMP + H+ + dADP | cytosol | 2.7.1.48 | cpy:Cphy_3519 or ial:IALB_0134 | -
rxn38060_c: CARBPSYN-RXN | H2O + 2 ATP + L-Glutamine + H2CO3 -> 2 ADP + Phosphate + L-Glutamate + 2 H+ + Carbamoylphosphate | cytosol | 6.3.5.5 | cso:CLS_08740 or ded:DHBDCA_p2335 or haxi:HAALTHF_04080n or ral:Rumal_2381 | -
rxn35448_c: ASPCARBTRANS-RXN | L-Aspartate + Carbamoylphosphate -> N-Carbamoyl-L-aspartate + Phosphate + H+ | cytosol | 2.1.3.2 | cso:CLS_28380 or cso:CLS_28370 | -
rxn35449_c: Dihydroorotase | H+ + N-Carbamoyl-L-aspartate <-> H2O + S-Dihydroorotate | cytosol | 3.5.2.3 | gfe:Gferi_09685 or pce:PECL_480 or cbar:PATL70BA_0981 | -
rxn01361_c: (S)-Dihydroorotate:Nad+ Oxidoreductase | S-Dihydroorotate + NAD <-> NADH + H+ + Orotate | cytosol | 1.3.1.14, 1.3.3.2 | aoe:Clos_2191 or tprf:A3L09_00400 | -
rxn38243_c: OPRT | Orotidylic acid + PPi + H+ <-> Orotate + PRPP | cytosol | 2.4.2.10 | rbp:B6259_08660 or rus:RBI_I00112 | -
rxn29952_c: 5'-Nucleotidase (Dcmp) | H2O + dCMP -> Deoxycytidine + Phosphate | cytosol | 3.1.3.-, 3.1.3.5 | bih:BIP78_1623 or gpa:GPA_27650 or cthd:CDO33_16430 | -
rxn01800_c: Deoxycytidine aminohydrolase | H2O + H+ + Deoxycytidine <-> NH3 + Deoxyuridine | cytosol | 3.5.4.14, 3.5.4.5 | cpro:CPRO_02780 | -
rxn32982_c: Cytidine-5'-Monophosphate Phosphohydrolase | H2O + CMP -> Phosphate + Cytidine | cytosol | 3.1.3.5, 3.1.3.91 | bih:BIP78_1623 or gpa:GPA_27650 | -
rxn32257_c: Dutp Pyrophosphatase | H2O + dUTP -> PPi + 2 H+ + dUMP | cytosol | 3.6.1.19, 3.6.1.23 | lacy:A4V08_24090 or sgy:Sgly_2241 or pbq:C3V37_07720 | -
rxn29956_c: 5'-Nucleotidase (Dump) | dUMP + H2O -> Deoxyuridine + Phosphate | cytosol | 3.1.3.5 | bih:BIP78_1623 or gpa:GPA_27650 or cthd:CDO33_16430 | -
rxn32556_c: 5,10-Methylenetetrahydrofolate:dUMP C-methyltransferase | 5-10-Methylenetetrahydrofolate + dUMP -> Dihydrofolate + dTMP | cytosol | 2.1.1.45 | csr:Cspa_c56240 | -
rxn29955_c: 5'-nucleotidase (dTMP) | dTMP + H2O -> Thymidine + Phosphate | cytosol | 3.1.3.35, 3.1.3.5 | bih:BIP78_1623 or gpa:GPA_27650 or cthd:CDO33_16430 | -
rxn31917_c: Dcmp Aminohydrolase | H2O + H+ + dCMP <-> NH3 + dUMP | cytosol | 3.5.4.12 | rgn:RGna_11190 | -
rxn33242_c: CTP synthase | H2O + ATP + L-Glutamine + UTP -> ADP + Phosphate + L-Glutamate + CTP + 2 H+ | cytosol | 6.3.4.2 | cmiu:B1H56_02050 | -
rxn00367_c: Ctp Diphosphohydrolase (Diphosphate-Forming) | CTP + H2O -> PPi + CMP + 2 H+ | cytosol | 3.6.1.-, 3.6.1.65, 3.6.1.8 | hpr:PARA_03980 | -
rxn32058_c: Utp:Ammonia Ligase (Adp-Forming) | ATP + NH3 + UTP -> ADP + Phosphate + CTP + 2 H+ | cytosol | 6.3.4.2 | cmiu:B1H56_02050 | -
rxn00463_c: Uridine triphosphate pyrophosphohydrolase | H2O + UTP -> PPi + 2 H+ + UMP | cytosol | 3.6.1.19, 3.6.1.8 | hpr:PARA_03980 | -
rxn29978_c: Udpglucose Pyrophosphohydrolase | H2O + UDP-glucose -> 2 H+ + Glucose-1-phosphate + UMP | cytosol | 3.6.1.45, 3.6.1.8, 3.6.1.9 | hpr:PARA_03980 | -
rxn38244_c: ODCase | H+ + Orotidylic acid -> CO2 + UMP | cytosol | 4.1.1.23 | cbar:PATL70BA_0980 | -

Genes: ehl:EHLA_0931, mdv:C5Q96_01475, cle:Clole_1142, cbol:CGC65_12790, bhan:CGC63_07145, xhy:FZ025_04510, goq:ACH46_10195, cso:CLS_36880, oat:OAN307_c37770, cck:Ccar_23110, eha:Ethha_0229, ten:LPB136_10370, pvr:PverR02_09845, cpy:Cphy_3519, ial:IALB_0134, cso:CLS_08740, ded:DHBDCA_p2335, haxi:HAALTHF_04080n, ral:Rumal_2381, cso:CLS_28380, cso:CLS_28370, bih:BIP78_1623, gpa:GPA_27650, cthd:CDO33_16430, rbp:B6259_08660, rus:RBI_I00112, aoe:Clos_2191, tprf:A3L09_00400, csr:Cspa_c56240, ccoh:SAMEA4530647_0165, lacy:A4V08_24090, sgy:Sgly_2241, pbq:C3V37_07720, cmiu:B1H56_02050, cpro:CPRO_02780, pjd:Pjdr2_2337, rbp:B6259_06735, hpr:PARA_03980, bcu:BCAH820_5564, cbar:PATL70BA_0980, gfe:Gferi_09685, pce:PECL_480, cbar:PATL70BA_0981, rgn:RGna_11190